MapMan bin: Cell cycle organisation > mitosis and meiosis > meiotic recombination > meiotic crossover > RTR Holliday junction dissolution complex > non-catalytic component RMI1
Species: Beta vulgaris
Database: MapMan bin assignment (PLAZA 5.0)
Identifier: 13.3.5.5.3.3
Parent bin: Cell cycle organisation > mitosis and meiosis > meiotic recombination > meiotic crossover > RTR Holliday junction dissolution complex

Genes assigned to this bin (1):
- EL10Ac5g11383
